Formaldehyde assimilation via RuMP pathway in Anoxybacillus pushchinoensis

Class: One-carbon metabolism. Proteins placed by automatic annotation (unreviewed entries).

Sub-pathway: D-fructose 6-phosphate from D-ribulose 5-phosphate and formaldehyde
Step 1 of 2: 3-hexulose-6-phosphate synthase (EC 4.1.2.43). Genes: SAMN05216169_103526 (A0A1I0TQ99)
  D-ribulose 5-phosphate + formaldehyde = D-arabino-hex-3-ulose 6-phosphate [RHEA:25201]
